Isoprenoid biosynthesis in Halogeometricum borinquense DSM 11551

Genome GCF_000172995.2 (Euryarchaeota); 8 of 18 orthologous groups present.

- GlpA, Glycerol-3-phosphate dehydrogenase (COG0578; EC 1.1.5.3): HBOR_RS08135 (WP_006056194.1, 407 aa), HBOR_RS08160 (WP_013440581.1, 594 aa)
  a quinone + sn-glycerol 3-phosphate = dihydroxyacetone phosphate + a quinol
- GldA, Glycerol dehydrogenase (COG0371; EC 1.1.1.6): HBOR_RS11570 (WP_006056590.1, 348 aa)
  glycerol + NAD(+) = dihydroxyacetone + NADH + H(+)
- PksG, 3-hydroxy-3-methylglutaryl CoA synthase (COG3425; EC 2.3.3.10): HBOR_RS04115 (WP_006053674.1, 445 aa), HBOR_RS16145 (WP_006054749.1, 472 aa)
  acetoacetyl-CoA + acetyl-CoA + H2O = (3S)-3-hydroxy-3-methylglutaryl-CoA + CoA + H(+)
- HMG1, Hydroxymethylglutaryl-CoA reductase (COG1257; EC 1.1.1.34): HBOR_RS04825 (WP_006053820.1, 408 aa)
  (R)-mevalonate + 2 NADP(+) + CoA = (3S)-3-hydroxy-3-methylglutaryl-CoA + 2 NADPH + 2 H(+)
- ERG12, Mevalonate kinase (COG1577; EC 2.7.1.36): HBOR_RS05930 (WP_006054044.1, 338 aa)
  (R)-mevalonate + ATP = (R)-5-phosphomevalonate + ADP + H(+)
- MVD1, Mevalonate pyrophosphate decarboxylase (COG3407; EC 4.1.1.33): HBOR_RS08765 (WP_006054926.1, 324 aa)
  (R)-5-diphosphomevalonate + ATP = isopentenyl diphosphate + ADP + CO2 + phosphate
- Idi, Isopentenyldiphosphate isomerase (COG1443; EC 5.3.3.2): HBOR_RS04375 (WP_006053728.1, 200 aa)
  isopentenyl diphosphate = dimethylallyl diphosphate
- IspA, Geranylgeranyl pyrophosphate synthase (COG0142; EC 2.5.1.10): HBOR_RS05760 (WP_006054008.1, 348 aa), HBOR_RS13865 (WP_006053566.1, 280 aa)
  isopentenyl diphosphate + (2E)-geranyl diphosphate = (2E,6E)-farnesyl diphosphate + diphosphate
Not found in this genome: GpsA (COG0240), DAK1 (COG2376), ERG8 (COG3890), LldD (COG1304), Dxr (COG0743), IspD (COG1211), IspE (COG1947), IspF (COG0245), IspG (COG0821), IspH (COG0761)
